Pfuscoglaucum (Penicillium-GEMs): Cysteine and methionine metabolism
Organism: Penicillium fuscoglaucum
6 reactions and 9 genes.
The model file names no subsystems; reactions are grouped by the subsystem or pathway that their identifiers have in BiGG, VMH, KEGG or MetaCyc, so a group may be only a fragment of its pathway.

1. no name METBALT-ENZRXN (METBALT-RXN)
   O-succinyl-L-homoserine + H2O ⇌ ammonium + succinate + H+ + 2-oxobutanoate  (CCO-CYTOSOL)
   Genes: PfusFM041S041-1g07107 or PfusFM041S061-1g08953

2. no name ENZRXN-14911 (RXN-9384)
   O-succinyl-L-homoserine + hydrogen sulfide ⇌ H+ + succinate + L-homocysteine  (CCO-CYTOSOL)
   Genes: PfusFM041S112-1g11822

3. S-adenosyl-L-methionine:L-homocysteine S-methyltransferase (HOMOCYSTEINE-S-METHYLTRANSFERASE-RXN)
   L-homocysteine + S-adenosyl-L-methionine → L-methionine + S-adenosyl-L-homocysteine + H+  (CCO-CYTOSOL)
   Genes: PfusFM041S005-3g01557

4. no name RXN-14147 (RXN-14147)
   L-methionine + 2-oxoglutarate ⇌ L-glutamate + 4-(methylthio)-2-oxobutanoate  (CCO-CYTOSOL)
   Genes: PfusFM041S090-1g10804 or PfusFM041S006-2g01815 or PfusFM041S010-2g02596

5. no name ENZRXN-20912 (1.1.1.272-RXN)
   NADP+ + an (R)-2-hydroxycarboxylate ⇌ a 2-oxo carboxylate + H+ + NADPH  (CCO-CYTOSOL)
   Genes: PfusFM041S032-1g06050

6. no name ENZRXN-25238 (CYSTHIOCYS-RXN)
   L-cystine + H2O → thiocysteine + pyruvate + ammonium  (CCO-CYTOSOL)
   Genes: PfusFM041S037-1g06641